C5-Branched dibasic acid metabolism - Cutibacterium avidum
KEGG pathway pra00660
Organism: Cutibacterium avidum (Prokaryotes > Bacteria > Actinomycetota > Cutibacterium)
The steps and any description are KEGG's general ones. This genome's genes are matched to them by orthology.
Class: Metabolism > Carbohydrate metabolism

Isoleucine biosynthesis, pyruvate => 2-oxobutanoate (module M00535, partly present):
Step 1: Pyruvate => (R)-2-Methylmalate. Reaction R07399. No gene is listed for this step.
Step 2: (R)-2-Methylmalate <=> 2-Methylmaleate. (R)-2-Methylmalate <=> 2-Methylmaleate + H2O (R03896, EC 4.2.1.35). Catalysed by 3-isopropylmalate/(R)-2-methylmalate dehydratase large subunit: PALO_04255; 3-isopropylmalate/(R)-2-methylmalate dehydratase small subunit: PALO_04260.
Step 3: 2-Methylmaleate <=> D-erythro-3-Methylmalate. 2-Methylmaleate + H2O <=> D-erythro-3-Methylmalate (R03898, EC 4.2.1.35). Catalysed by 3-isopropylmalate/(R)-2-methylmalate dehydratase large subunit: PALO_04255; 3-isopropylmalate/(R)-2-methylmalate dehydratase small subunit: PALO_04260.
Step 4: D-erythro-3-Methylmalate <=> 2-Oxobutanoate. 2-Oxobutanoate + CO2 + NADH + H+ <=> D-erythro-3-Methylmalate + NAD+ (R00994, EC 1.1.1.85). Catalysed by 3-isopropylmalate dehydrogenase: PALO_04225.

Further reactions:
* Pyruvate => (S)-2-Acetolactate. (S)-2-Acetolactate + CO2 <=> 2 Pyruvate (R00226, EC 2.2.1.6). Catalysed by acetolactate synthase I/II/III large subunit: PALO_04205; acetolactate synthase I/III small subunit: ilvH (PALO_04210).
* Itaconate <=> Itaconyl-CoA. ATP + Itaconate + CoA <=> ADP + Orthophosphate + Itaconyl-CoA (R02404, EC 6.2.1.5). Catalysed by succinyl-CoA synthetase alpha subunit: PALO_02190; succinyl-CoA synthetase beta subunit: sucC (PALO_02185).
